EMBL GEMs Kordia jejudonensis SSK3 3: Glycerophospholipid metabolism
Organism: Kordia jejudonensis SSK3 3
92 reactions and 10 genes.
The model file names no subsystems; reactions are grouped by the subsystem or pathway that their identifiers have in BiGG, VMH, KEGG or MetaCyc, so a group may be only a fragment of its pathway.

1. 2-acyl-glycerophospho-ethanolamine acyltransferase (n-C14:1) (2AGPEAT141)
   2-Acyl-sn-glycero-3-phosphoethanolamine (n-C14:1) + ATP + Tetradecenoate (n-C14:1) => AMP + Phosphatidylethanolamine (ditetradec-7-enoyl, n-C14:1) + Diphosphate  (cytosol)

2. 2-acyl-glycerophospho-ethanolamine acyltransferase (n-C16:0) (2AGPEAT160), EC 2.3.1.40
   2-Acyl-sn-glycero-3-phosphoethanolamine (n-C16:0) + ATP + Hexadecanoate (n-C16:0) => AMP + Phosphatidylethanolamine (dihexadecanoyl, n-C16:0) + Diphosphate  (cytosol)

3. 2-acyl-glycerophospho-glycerol acyltransferase (n-C14:1) (2AGPGAT141)
   2-Acyl-sn-glycero-3-phosphoglycerol (n-C14:1) + ATP + Tetradecenoate (n-C14:1) => AMP + Phosphatidylglycerol (ditetradec-7-enoyl, n-C14:1) + Diphosphate  (cytosol)

4. Diacylglycerol kinase (n-C12:0) (DAGK120)
   1,2-Diacyl-sn-glycerol (didodecanoyl, n-C12:0) + ATP => ADP + H+ + 1,2-didodecanoyl-sn-glycerol 3-phosphate  (cytosol)

5. CDP-diacylglycerol synthetase (n-C12:0) (DASYN120), EC 2.7.7.41
   CTP + H+ + 1,2-didodecanoyl-sn-glycerol 3-phosphate => CDP-1,2-didodecanoylglycerol + Diphosphate  (cytosol)
   Genes: WP_046757384.1 or WP_046758795.1

6. Phosphatidylglycerol synthase (n-C12:0) (PGSA120), EC 2.7.8.5
   CDP-1,2-didodecanoylglycerol + Glycerol 3-phosphate => CMP + H+ + Phosphatidylglycerophosphate (didodecanoyl, n-C12:0)  (cytosol)
   Genes: WP_046757115.1

7. Lysophospholipase L2 (2-acylglycerophosphoethanolamine, n-C18:0) (LPLIPAL2E180), EC 3.1.1.5
   2-Acyl-sn-glycero-3-phosphoethanolamine (n-C18:0) + H2O => Sn-Glycero-3-phosphoethanolamine + H+ + Octadecanoate (n-C18:0)  (cytosol)

8. Glycerophosphodiester phosphodiesterase (Glycerophosphoethanolamine) (GPDDA2), EC 3.1.4.46
   Sn-Glycero-3-phosphoethanolamine + H2O => Ethanolamine + Glycerol 3-phosphate + H+  (cytosol)
   Genes: WP_046756993.1

9. Glycerol-3-phosphate acyltransferase (C12:0) (G3PAT120), EC 2.3.1.15
   Dodecanoyl-ACP (n-C12:0ACP) + Glycerol 3-phosphate => 1-dodecanoyl-sn-glycerol 3-phosphate + Acyl carrier protein  (cytosol)

10. 1-tetradecanoyl-sn-glycerol 3-phosphate O-acyltransferase (n-C12:0) (AGPAT120), EC 2.3.1.51
   1-dodecanoyl-sn-glycerol 3-phosphate + Dodecanoyl-ACP (n-C12:0ACP) => Acyl carrier protein + 1,2-didodecanoyl-sn-glycerol 3-phosphate  (cytosol)
   Genes: WP_046758548.1 or WP_082113208.1

11. Glycerol-3-phosphate acyltransferase (C14:0) (G3PAT140), EC 2.3.1.15
   Glycerol 3-phosphate + Myristoyl-ACP (n-C14:0ACP) => 1-tetradecanoyl-sn-glycerol 3-phosphate + Acyl carrier protein  (cytosol)

12. 1-tetradecanoyl-sn-glycerol 3-phosphate O-acyltransferase (n-C14:0) (AGPAT140), EC 2.3.1.51
   1-tetradecanoyl-sn-glycerol 3-phosphate + Myristoyl-ACP (n-C14:0ACP) => Acyl carrier protein + 1,2-ditetradecanoyl-sn-glycerol 3-phosphate  (cytosol)
   Genes: WP_046758548.1 or WP_082113208.1

13. CDP-diacylglycerol synthetase (n-C14:0) (DASYN140), EC 2.7.7.41
   CTP + H+ + 1,2-ditetradecanoyl-sn-glycerol 3-phosphate => CDP-1,2-ditetradecanoylglycerol + Diphosphate  (cytosol)
   Genes: WP_046757384.1 or WP_046758795.1

14. Phosphatidylglycerol synthase (n-C14:0) (PGSA140)
   CDP-1,2-ditetradecanoylglycerol + Glycerol 3-phosphate => CMP + H+ + Phosphatidylglycerophosphate (ditetradecanoyl, n-C14:0)  (cytosol)
   Genes: WP_046757115.1

15. Glycerol-3-phosphate acyltransferase (C14:1) (G3PAT141), EC 2.3.1.15
   Glycerol 3-phosphate + Cis-tetradec-7-enoyl-[acyl-carrier protein] (n-C14:1) => 1-tetradec-7-enoyl-sn-glycerol 3-phosphate + Acyl carrier protein  (cytosol)

16. 1-tetradec-7-enoyl-sn-glycerol 3-phosphate O-acyltransferase (n-C14:1) (AGPAT141), EC 2.3.1.51
   1-tetradec-7-enoyl-sn-glycerol 3-phosphate + Cis-tetradec-7-enoyl-[acyl-carrier protein] (n-C14:1) => Acyl carrier protein + 1,2-ditetradec-7-enoyl-sn-glycerol 3-phosphate  (cytosol)
   Genes: WP_046758548.1

17. CDP-diacylglycerol synthetase (n-C14:1) (DASYN141), EC 2.7.7.41
   CTP + H+ + 1,2-ditetradec-7-enoyl-sn-glycerol 3-phosphate => CDP-1,2-ditetradec-7-enoylglycerol + Diphosphate  (cytosol)
   Genes: WP_046758795.1

18. Phosphatidylglycerol synthase (n-C14:1) (PGSA141)
   CDP-1,2-ditetradec-7-enoylglycerol + Glycerol 3-phosphate => CMP + H+ + Phosphatidylglycerophosphate (ditetradec-7-enoyl, n-C14:1)  (cytosol)
   Genes: WP_046757115.1

19. Glycerol-3-phosphate acyltransferase (C16:0) (G3PAT160), EC 2.3.1.15
   Glycerol 3-phosphate + Palmitoyl-ACP (n-C16:0ACP) => 1-hexadecanoyl-sn-glycerol 3-phosphate + Acyl carrier protein  (cytosol)

20. 1-hexadecanoyl-sn-glycerol 3-phosphate O-acyltransferase (n-C16:0) (AGPAT160), EC 2.3.1.51
   1-hexadecanoyl-sn-glycerol 3-phosphate + Palmitoyl-ACP (n-C16:0ACP) => Acyl carrier protein + 1,2-dihexadecanoyl-sn-glycerol 3-phosphate  (cytosol)
   Genes: WP_046758548.1 or WP_082113208.1

21. CDP-diacylglycerol synthetase (n-C16:0) (DASYN160), EC 2.7.7.41
   CTP + H+ + 1,2-dihexadecanoyl-sn-glycerol 3-phosphate => CDP-1,2-dihexadecanoylglycerol + Diphosphate  (cytosol)
   Genes: WP_046757384.1 or WP_046758795.1

22. Phosphatidylglycerol synthase (n-C16:0) (PGSA160), EC 2.7.8.5
   CDP-1,2-dihexadecanoylglycerol + Glycerol 3-phosphate => CMP + H+ + Phosphatidylglycerophosphate (dihexadecanoyl, n-C16:0)  (cytosol)
   Genes: WP_046757115.1

23. Phosphatidylglycerol phosphate phosphatase (n-C16:0) (PGPP160), EC 3.1.3.27
   H2O + Phosphatidylglycerophosphate (dihexadecanoyl, n-C16:0) => Phosphatidylglycerol (dihexadecanoyl, n-C16:0) + Phosphate  (cytosol)

24. Glycerol-3-phosphate acyltransferase (C16:1) (G3PAT161), EC 2.3.1.15
   Glycerol 3-phosphate + Cis-hexadec-9-enoyl-[acyl-carrier protein] (n-C16:1) => 1-hexadec-9-enoyl-sn-glycerol 3-phosphate + Acyl carrier protein  (cytosol)

25. 1-hexadec-7-enoyl-sn-glycerol 3-phosphate O-acyltransferase (n-C16:1) (AGPAT161), EC 2.3.1.51
   1-hexadec-9-enoyl-sn-glycerol 3-phosphate + Cis-hexadec-9-enoyl-[acyl-carrier protein] (n-C16:1) => Acyl carrier protein + 1,2-dihexadec-9-enoyl-sn-glycerol 3-phosphate  (cytosol)
   Genes: WP_046758548.1 or WP_082113208.1

26. CDP-diacylglycerol synthetase (n-C16:1) (DASYN161), EC 2.7.7.41
   CTP + H+ + 1,2-dihexadec-9-enoyl-sn-glycerol 3-phosphate => CDP-1,2-dihexadec-9-enoylglycerol + Diphosphate  (cytosol)
   Genes: WP_046757384.1 or WP_046758795.1

27. Phosphatidylglycerol synthase (n-C16:1) (PGSA161), EC 2.7.8.5
   CDP-1,2-dihexadec-9-enoylglycerol + Glycerol 3-phosphate => CMP + H+ + Phosphatidylglycerophosphate (dihexadec-9-enoyl, n-C16:1)  (cytosol)
   Genes: WP_046757115.1

28. Glycerol-3-phosphate acyltransferase (C18:0) (G3PAT180), EC 2.3.1.15
   Glycerol 3-phosphate + Octadecanoyl-ACP (n-C18:0ACP) => 1-octadecanoyl-sn-glycerol 3-phosphate + Acyl carrier protein  (cytosol)

29. 1-octadecanoyl-sn-glycerol 3-phosphate O-acyltransferase (n-C18:0) (AGPAT180), EC 2.3.1.51
   1-octadecanoyl-sn-glycerol 3-phosphate + Octadecanoyl-ACP (n-C18:0ACP) => Acyl carrier protein + 1,2-dioctadecanoyl-sn-glycerol 3-phosphate  (cytosol)
   Genes: WP_046758548.1 or WP_082113208.1

30. CDP-diacylglycerol synthetase (n-C18:0) (DASYN180), EC 2.7.7.41
   CTP + H+ + 1,2-dioctadecanoyl-sn-glycerol 3-phosphate => CDP-1,2-dioctadecanoylglycerol + Diphosphate  (cytosol)
   Genes: WP_046757384.1 or WP_046758795.1

31. Phosphatidylglycerol synthase (n-C18:0) (PGSA180), EC 2.7.8.5
   CDP-1,2-dioctadecanoylglycerol + Glycerol 3-phosphate => CMP + H+ + Phosphatidylglycerophosphate (dioctadecanoyl, n-C18:0)  (cytosol)
   Genes: WP_046757115.1

32. Phosphatidylserine syntase (n-C18:0) (PSSA180), EC 2.7.8.8
   CDP-1,2-dioctadecanoylglycerol + L-Serine => CMP + H+ + Phosphatidylserine (dioctadecanoyl, n-C18:0)  (cytosol)

33. Phosphatidylserine decarboxylase (n-C18:0) (PSD180), EC 4.1.1.65
   H+ + Phosphatidylserine (dioctadecanoyl, n-C18:0) => CO2 + Phosphatidylethanolamine (dioctadecanoyl, n-C18:0)  (cytosol)
   Genes: WP_046755737.1 or WP_046758796.1

34. Glycerol-3-phosphate acyltransferase (C18:1) (G3PAT181), EC 2.3.1.15
   Glycerol 3-phosphate + Cis-octadec-11-enoyl-[acyl-carrier protein] (n-C18:1) => 1-octadec-11-enoyl-sn-glycerol 3-phosphate + Acyl carrier protein  (cytosol)

35. 1-octadec-7-enoyl-sn-glycerol 3-phosphate O-acyltransferase (n-C18:1) (AGPAT181), EC 2.3.1.51
   1-octadec-11-enoyl-sn-glycerol 3-phosphate + Cis-octadec-11-enoyl-[acyl-carrier protein] (n-C18:1) => Acyl carrier protein + 1,2-dioctadec-11-enoyl-sn-glycerol 3-phosphate  (cytosol)
   Genes: WP_046758548.1 or WP_082113208.1

36. CDP-diacylglycerol synthetase (n-C18:1) (DASYN181), EC 2.7.7.41
   CTP + H+ + 1,2-dioctadec-11-enoyl-sn-glycerol 3-phosphate => CDP-1,2-dioctadec-11-enoylglycerol + Diphosphate  (cytosol)
   Genes: WP_046757384.1 or WP_046758795.1

37. Phosphatidylglycerol synthase (n-C18:1) (PGSA181), EC 2.7.8.5
   CDP-1,2-dioctadec-11-enoylglycerol + Glycerol 3-phosphate => CMP + H+ + Phosphatidylglycerophosphate (dioctadec-11-enoyl, n-C18:1)  (cytosol)
   Genes: WP_046757115.1

38. Glycerol-3-phosphate dehydrogenase (NAD) (G3PD1), EC 1.1.1.94
   Glycerol 3-phosphate + NAD+ <=> Dihydroxyacetone phosphate + H+ + NADH  (cytosol)
   Genes: WP_046754899.1

39. 2-acyl-glycerophospho-glycerol acyltransferase (n-C18:0) (2AGPGAT180)
   2-Acyl-sn-glycero-3-phosphoglycerol (n-C18:0) + ATP + Octadecanoate (n-C18:0) => AMP + Phosphatidylglycerol (dioctadecanoyl, n-C18:0) + Diphosphate  (cytosol)

40. Lysophospholipase L2 (2-acylglycerophosphoglycerol, n-C12:0) (LPLIPAL2G120)
   2-Acyl-sn-glycero-3-phosphoglycerol (n-C12:0) + H2O => Dodecanoate (n-C12:0) + Glycerophosphoglycerol + H+  (cytosol)

41. 2-acyl-glycerophospho-ethanolamine acyltransferase (n-C12:0) (2AGPEAT120)
   2-Acyl-sn-glycero-3-phosphoethanolamine (n-C12:0) + ATP + Dodecanoate (n-C12:0) => AMP + Phosphatidylethanolamine (didodecanoyl, n-C12:0) + Diphosphate  (cytosol)

42. 2-acyl-glycerophospho-glycerol acyltransferase (n-C12:0) (2AGPGAT120)
   2-Acyl-sn-glycero-3-phosphoglycerol (n-C12:0) + ATP + Dodecanoate (n-C12:0) => AMP + Phosphatidylglycerol (didodecanoyl, n-C12:0) + Diphosphate  (cytosol)

43. Glycerophosphodiester phosphodiesterase (Glycerophosphoglycerol) (GPDDA4), EC 3.1.4.46
   Glycerophosphoglycerol + H2O => Glycerol + Glycerol 3-phosphate + H+  (cytosol)
   Genes: WP_046756993.1

44. Lysophospholipase L2 (2-acylglycerophosphoglycerol, n-C14:0) (LPLIPAL2G140)
   2-Acyl-sn-glycero-3-phosphoglycerol (n-C14:0) + H2O => Glycerophosphoglycerol + H+ + Tetradecanoate (n-C14:0)  (cytosol)

45. 2-acyl-glycerophospho-ethanolamine acyltransferase (n-C14:0) (2AGPEAT140)
   2-Acyl-sn-glycero-3-phosphoethanolamine (n-C14:0) + ATP + Tetradecanoate (n-C14:0) => AMP + Phosphatidylethanolamine (ditetradecanoyl, n-C14:0) + Diphosphate  (cytosol)

46. 2-acyl-glycerophospho-glycerol acyltransferase (n-C14:0) (2AGPGAT140)
   2-Acyl-sn-glycero-3-phosphoglycerol (n-C14:0) + ATP + Tetradecanoate (n-C14:0) => AMP + Phosphatidylglycerol (ditetradecanoyl, n-C14:0) + Diphosphate  (cytosol)

47. Lysophospholipase L2 (2-acylglycerophosphoglycerol, n-C16:1) (LPLIPAL2G161)
   2-Acyl-sn-glycero-3-phosphoglycerol (n-C16:1) + H2O => Glycerophosphoglycerol + H+ + Hexadecenoate (n-C16:1)  (cytosol)

48. 2-acyl-glycerophospho-ethanolamine acyltransferase (n-C16:1) (2AGPEAT161)
   2-Acyl-sn-glycero-3-phosphoethanolamine (n-C16:1) + ATP + Hexadecenoate (n-C16:1) => AMP + Phosphatidylethanolamine (dihexadec-9enoyl, n-C16:1) + Diphosphate  (cytosol)

49. 2-acyl-glycerophospho-glycerol acyltransferase (n-C16:1) (2AGPGAT161)
   2-Acyl-sn-glycero-3-phosphoglycerol (n-C16:1) + ATP + Hexadecenoate (n-C16:1) => AMP + Phosphatidylglycerol (dihexadec-9-enoyl, n-C16:1) + Diphosphate  (cytosol)

50. Lysophospholipase L2 (2-acylglycerophosphoglycerol, n-C18:0) (LPLIPAL2G180)
   2-Acyl-sn-glycero-3-phosphoglycerol (n-C18:0) + H2O => Glycerophosphoglycerol + H+ + Octadecanoate (n-C18:0)  (cytosol)

51. Lysophospholipase L2 (2-acylglycerophosphoglycerol, n-C18:1) (LPLIPAL2G181)
   2-Acyl-sn-glycero-3-phosphoglycerol (n-C18:1) + H2O => Glycerophosphoglycerol + H+ + Octadecenoate (n-C18:1)  (cytosol)

52. 2-acyl-glycerophospho-ethanolamine acyltransferase (n-C18:1) (2AGPEAT181)
   2-Acyl-sn-glycero-3-phosphoethanolamine (n-C18:1) + ATP + Octadecenoate (n-C18:1) => AMP + Phosphatidylethanolamine (dioctadec-11-enoyl, n-C18:1) + Diphosphate  (cytosol)

53. 2-acyl-glycerophospho-glycerol acyltransferase (n-C18:1) (2AGPGAT181)
   2-Acyl-sn-glycero-3-phosphoglycerol (n-C18:1) + ATP + Octadecenoate (n-C18:1) => AMP + Phosphatidylglycerol (dioctadec-11-enoyl, n-C18:1) + Diphosphate  (cytosol)

54. Phosphatidate phosphatase (periplasmic, n-C12:0) (PAPA120pp)
   H2O + 1,2-didodecanoyl-sn-glycerol 3-phosphate => 1,2-Diacyl-sn-glycerol (didodecanoyl, n-C12:0) + Phosphate  (periplasm)

55. Phosphatidylglycerol phosphate phosphatase (periplasm, n-C14:0) (PGPP120pp), EC 3.1.3.27
   H2O + Phosphatidylglycerophosphate (didodecanoyl, n-C12:0) => Phosphatidylglycerol (didodecanoyl, n-C12:0) + Phosphate  (periplasm)

56. Phospholipase A1 (phosphatidylglycerol, n-C12:0) (periplasm) (PLIPA1G120pp)
   H2O + Phosphatidylglycerol (didodecanoyl, n-C12:0) => 2-Acyl-sn-glycero-3-phosphoglycerol (n-C12:0) + Dodecanoate (n-C12:0) + H+  (periplasm)
   Genes: WP_046756028.1

57. Phosphatidylglycerol phosphate phosphatase (periplasm, n-C14:0) (PGPP140pp)
   H2O + Phosphatidylglycerophosphate (ditetradecanoyl, n-C14:0) => Phosphatidylglycerol (ditetradecanoyl, n-C14:0) + Phosphate  (periplasm)

58. Phospholipase A1 (phosphatidylglycerol, n-C14:0) (periplasm) (PLIPA1G140pp)
   H2O + Phosphatidylglycerol (ditetradecanoyl, n-C14:0) => 2-Acyl-sn-glycero-3-phosphoglycerol (n-C14:0) + H+ + Tetradecanoate (n-C14:0)  (periplasm)
   Genes: WP_046756028.1

59. Phosphatidylglycerol phosphate phosphatase (periplasm, n-C14:1) (PGPP141pp)
   H2O + Phosphatidylglycerophosphate (ditetradec-7-enoyl, n-C14:1) => Phosphatidylglycerol (ditetradec-7-enoyl, n-C14:1) + Phosphate  (periplasm)

60. Phospholipase A1 (phosphatidylglycerol, n-C14:1) (periplasm) (PLIPA1G141pp)
   H2O + Phosphatidylglycerol (ditetradec-7-enoyl, n-C14:1) => 2-Acyl-sn-glycero-3-phosphoglycerol (n-C14:1) + H+ + Tetradecenoate (n-C14:1)  (periplasm)
   Genes: WP_046756028.1

61. Phospholipase A2 (phosphatidylglycerol, n-C14:1) (periplasm) (PLIPA2G141pp)
   H2O + Phosphatidylglycerol (ditetradec-7-enoyl, n-C14:1) => 1-Acyl-sn-glycero-3-phosphoglycerol (n-C14:1) + H+ + Tetradecenoate (n-C14:1)  (periplasm)
   Genes: WP_046756028.1

62. Lysophospholipase L1 (2-acylglycerophosphoglycerol, n-C14:1) (periplasm) (LPLIPAL1G141pp)
   1-Acyl-sn-glycero-3-phosphoglycerol (n-C14:1) + H2O => Glycerophosphoglycerol + H+ + Tetradecenoate (n-C14:1)  (periplasm)

63. Glycerophosphodiester phosphodiesterase (Glycerophosphoglycerol) (GPDDA4pp), EC 3.1.4.46
   Glycerophosphoglycerol + H2O => Glycerol + Glycerol 3-phosphate + H+  (periplasm)

64. Phosphatidylglycerol phosphate phosphatase (periplasm, n-C16:0) (PGPP160pp), EC 3.1.3.27
   H2O + Phosphatidylglycerophosphate (dihexadecanoyl, n-C16:0) => Phosphatidylglycerol (dihexadecanoyl, n-C16:0) + Phosphate  (periplasm)

65. Phospholipase A2 (phosphatidylglycerol, n-C16:0) (periplasm) (PLIPA2G160pp)
   H2O + Phosphatidylglycerol (dihexadecanoyl, n-C16:0) => 1-Acyl-sn-glycero-3-phosphoglycerol (n-C16:0) + H+ + Hexadecanoate (n-C16:0)  (periplasm)
   Genes: WP_046756028.1

66. Lysophospholipase L1 (2-acylglycerophosphoglycerol, n-C16:0) (periplasm) (LPLIPAL1G160pp)
   1-Acyl-sn-glycero-3-phosphoglycerol (n-C16:0) + H2O => Glycerophosphoglycerol + H+ + Hexadecanoate (n-C16:0)  (periplasm)

67. Phosphatidylglycerol phosphate phosphatase (periplasm, n-C16:1) (PGPP161pp), EC 3.1.3.27
   H2O + Phosphatidylglycerophosphate (dihexadec-9-enoyl, n-C16:1) => Phosphatidylglycerol (dihexadec-9-enoyl, n-C16:1) + Phosphate  (periplasm)

68. Phospholipase A1 (phosphatidylglycerol, n-C16:1) (periplasm) (PLIPA1G161pp)
   H2O + Phosphatidylglycerol (dihexadec-9-enoyl, n-C16:1) => 2-Acyl-sn-glycero-3-phosphoglycerol (n-C16:1) + H+ + Hexadecenoate (n-C16:1)  (periplasm)
   Genes: WP_046756028.1

69. Phosphatidylglycerol phosphate phosphatase (periplasm, n-C18:0) (PGPP180pp), EC 3.1.3.27
   H2O + Phosphatidylglycerophosphate (dioctadecanoyl, n-C18:0) => Phosphatidylglycerol (dioctadecanoyl, n-C18:0) + Phosphate  (periplasm)

70. Phospholipase A1 (phosphatidylglycerol, n-C18:0) (periplasm) (PLIPA1G180pp)
   H2O + Phosphatidylglycerol (dioctadecanoyl, n-C18:0) => 2-Acyl-sn-glycero-3-phosphoglycerol (n-C18:0) + H+ + Octadecanoate (n-C18:0)  (periplasm)
   Genes: WP_046756028.1

71. Phosphatidylglycerol phosphate phosphatase (periplasm, n-C18:1) (PGPP181pp), EC 3.1.3.27
   H2O + Phosphatidylglycerophosphate (dioctadec-11-enoyl, n-C18:1) => Phosphatidylglycerol (dioctadec-11-enoyl, n-C18:1) + Phosphate  (periplasm)

72. Phospholipase A1 (phosphatidylglycerol, n-C18:1) (periplasm) (PLIPA1G181pp)
   H2O + Phosphatidylglycerol (dioctadec-11-enoyl, n-C18:1) => 2-Acyl-sn-glycero-3-phosphoglycerol (n-C18:1) + H+ + Octadecenoate (n-C18:1)  (periplasm)
   Genes: WP_046756028.1

73. Phospholipase A1 (phosphatidylethanolamine, n-C12:0) (periplasm) (PLIPA1E120pp)
   H2O + Phosphatidylethanolamine (didodecanoyl, n-C12:0) => 2-Acyl-sn-glycero-3-phosphoethanolamine (n-C12:0) + Dodecanoate (n-C12:0) + H+  (periplasm)
   Genes: WP_046756028.1

74. Phospholipase A1 (phosphatidylethanolamine, n-C14:0) (periplasm) (PLIPA1E140pp)
   H2O + Phosphatidylethanolamine (ditetradecanoyl, n-C14:0) => 2-Acyl-sn-glycero-3-phosphoethanolamine (n-C14:0) + H+ + Tetradecanoate (n-C14:0)  (periplasm)
   Genes: WP_046756028.1

75. Phospholipase A1 (phosphatidylethanolamine, n-C14:1) (periplasm) (PLIPA1E141pp)
   H2O + Phosphatidylethanolamine (ditetradec-7-enoyl, n-C14:1) => 2-Acyl-sn-glycero-3-phosphoethanolamine (n-C14:1) + H+ + Tetradecenoate (n-C14:1)  (periplasm)
   Genes: WP_046756028.1

76. Phospholipase A1 (phosphatidylethanolamine, n-C16:0) (periplasm) (PLIPA1E160pp), EC 3.1.1.32
   H2O + Phosphatidylethanolamine (dihexadecanoyl, n-C16:0) => 2-Acyl-sn-glycero-3-phosphoethanolamine (n-C16:0) + H+ + Hexadecanoate (n-C16:0)  (periplasm)
   Genes: WP_046756028.1

77. Phospholipase A1 (phosphatidylethanolamine, n-C16:1) (periplasm) (PLIPA1E161pp)
   H2O + Phosphatidylethanolamine (dihexadec-9enoyl, n-C16:1) => 2-Acyl-sn-glycero-3-phosphoethanolamine (n-C16:1) + H+ + Hexadecenoate (n-C16:1)  (periplasm)
   Genes: WP_046756028.1

78. Phospholipase A1 (phosphatidylethanolamine, n-C18:0) (periplasm) (PLIPA1E180pp), EC 3.1.1.32
   H2O + Phosphatidylethanolamine (dioctadecanoyl, n-C18:0) => 2-Acyl-sn-glycero-3-phosphoethanolamine (n-C18:0) + H+ + Octadecanoate (n-C18:0)  (periplasm)
   Genes: WP_046756028.1

79. Phospholipase A1 (phosphatidylethanolamine, n-C18:1) (periplasm) (PLIPA1E181pp)
   H2O + Phosphatidylethanolamine (dioctadec-11-enoyl, n-C18:1) => 2-Acyl-sn-glycero-3-phosphoethanolamine (n-C18:1) + H+ + Octadecenoate (n-C18:1)  (periplasm)
   Genes: WP_046756028.1

80. Phospholipase A2 (phosphatidate, n-C14:0) (periplasm) (PLIPA2A140pp), EC 3.1.1.4
   H2O + 1,2-ditetradecanoyl-sn-glycerol 3-phosphate => 1-tetradecanoyl-sn-glycerol 3-phosphate + H+ + Tetradecanoate (n-C14:0)  (periplasm)
   Genes: WP_046756028.1

81. Lysophospholipase L1 (2-acylglycerophosphotidate, n-C14:0) (periplasm) (LPLIPAL1A140pp), EC 3.1.1.5
   1-tetradecanoyl-sn-glycerol 3-phosphate + H2O => Glycerol 3-phosphate + H+ + Tetradecanoate (n-C14:0)  (periplasm)

82. Phospholipase A2 (phosphatidate, n-C14:1) (periplasm) (PLIPA2A141pp), EC 3.1.1.4
   H2O + 1,2-ditetradec-7-enoyl-sn-glycerol 3-phosphate => 1-tetradec-7-enoyl-sn-glycerol 3-phosphate + H+ + Tetradecenoate (n-C14:1)  (periplasm)
   Genes: WP_046756028.1

83. Lysophospholipase L1 (2-acylglycerophosphotidate, n-C14:1) (periplasm) (LPLIPAL1A141pp), EC 3.1.1.5
   1-tetradec-7-enoyl-sn-glycerol 3-phosphate + H2O => Glycerol 3-phosphate + H+ + Tetradecenoate (n-C14:1)  (periplasm)

84. Phospholipase A2 (phosphatidate, n-C16:0) (periplasm) (PLIPA2A160pp), EC 3.1.1.4
   H2O + 1,2-dihexadecanoyl-sn-glycerol 3-phosphate => 1-hexadecanoyl-sn-glycerol 3-phosphate + H+ + Hexadecanoate (n-C16:0)  (periplasm)
   Genes: WP_046756028.1

85. Lysophospholipase L1 (2-acylglycerophosphotidate, n-C16:0) (periplasm) (LPLIPAL1A160pp), EC 3.1.1.5
   1-hexadecanoyl-sn-glycerol 3-phosphate + H2O => Glycerol 3-phosphate + H+ + Hexadecanoate (n-C16:0)  (periplasm)

86. Phospholipase A2 (phosphatidate, n-C16:1) (periplasm) (PLIPA2A161pp)
   H2O + 1,2-dihexadec-9-enoyl-sn-glycerol 3-phosphate => 1-hexadec-9-enoyl-sn-glycerol 3-phosphate + H+ + Hexadecenoate (n-C16:1)  (periplasm)
   Genes: WP_046756028.1

87. Lysophospholipase L1 (2-acylglycerophosphotidate, n-C16:1) (periplasm) (LPLIPAL1A161pp)
   1-hexadec-9-enoyl-sn-glycerol 3-phosphate + H2O => Glycerol 3-phosphate + H+ + Hexadecenoate (n-C16:1)  (periplasm)

88. Phospholipase A2 (phosphatidate, n-C18:0) (periplasm) (PLIPA2A180pp), EC 3.1.1.4
   H2O + 1,2-dioctadecanoyl-sn-glycerol 3-phosphate => 1-octadecanoyl-sn-glycerol 3-phosphate + H+ + Octadecanoate (n-C18:0)  (periplasm)
   Genes: WP_046756028.1

89. Lysophospholipase L1 (2-acylglycerophosphotidate, n-C18:0) (periplasm) (LPLIPAL1A180pp), EC 3.1.1.5
   1-octadecanoyl-sn-glycerol 3-phosphate + H2O => Glycerol 3-phosphate + H+ + Octadecanoate (n-C18:0)  (periplasm)

90. Phospholipase A2 (phosphatidate, n-C18:1) (periplasm) (PLIPA2A181pp)
   H2O + 1,2-dioctadec-11-enoyl-sn-glycerol 3-phosphate => 1-octadec-11-enoyl-sn-glycerol 3-phosphate + H+ + Octadecenoate (n-C18:1)  (periplasm)
   Genes: WP_046756028.1

91. Lysophospholipase L1 (2-acylglycerophosphotidate, n-C18:1) (periplasm) (LPLIPAL1A181pp)
   1-octadec-11-enoyl-sn-glycerol 3-phosphate + H2O => Glycerol 3-phosphate + H+ + Octadecenoate (n-C18:1)  (periplasm)

92. Sulfite reductase (SO3R)
   5 H+ + 3 NADH + Sulfite => 3 H2O + Hydrogen sulfide + 3 NAD+  (cytosol)